Hydrogen sulfide biosynthesis in Theobroma umbraticum

Class: Sulfur metabolism. Proteins placed by automatic annotation (unreviewed entries).

Sub-pathway: sulfite from sulfate
Step 2 of 3: adenylyl-sulfate kinase (EC 2.7.1.25). Genes: LOC110409069 (A0A6J0ZGE2), LOC110414625 (A0A6J1A393)
  adenosine 5'-phosphosulfate + ATP = 3'-phosphoadenylyl sulfate + ADP + H(+) [RHEA:24152]
